Organism: Mastigocoleus testarum BC008. Proteins placed by automatic annotation (unreviewed entries).

Sub-pathway: 7,8-dihydroneopterin triphosphate from GTP
Step 1 of 1: GTP cyclohydrolase I (EC 3.5.4.16). Genes: folE (BC008_11860, A0A0V7ZET0), folE (BC008_13065, A0A0V7ZG19)
  GTP + H2O = 7,8-dihydroneopterin 3'-triphosphate + formate + H(+) [RHEA:17473]

Pathway: 7,8-dihydroneopterin triphosphate biosynthesis (cofactor biosynthesis) in Mastigocoleus testarum BC008.
